# Oxidative phosphorylation - Osmia bicornis bicornis (red mason bee)
KEGG pathway obb00190
Organism: Osmia bicornis bicornis (red mason bee) (Eukaryotes > Animals > Insects > Hymenoptera)
Derived from the reference map by orthology, which does not show that the pathway is active here.
Class: Metabolism > Energy metabolism

## Reactions
Succinate + Quinone => Fumarate + Hydroquinone. Quinone + Succinate <=> Hydroquinone + Fumarate (R02164, EC 1.3.5.1). Catalysed by succinate dehydrogenase (ubiquinone) flavoprotein subunit: SdhA (114874996); succinate dehydrogenase (ubiquinone) iron-sulfur subunit: SdhB (114871718), 114871749; succinate dehydrogenase (ubiquinone) cytochrome b560 subunit: 114877271; succinate dehydrogenase (ubiquinone) membrane anchor subunit: SdhD (114871464).
Ubiquinone + NADH + H+ => Ubiquinol + NAD+. Ubiquinone + NADH + H+ + 4 H+ <=> Ubiquinol + NAD+ + 4 H+ (R11945, EC 7.1.1.2). Catalysed by NADH dehydrogenase (ubiquinone) Fe-S protein 1: ND-75 (114879287); NADH dehydrogenase (ubiquinone) Fe-S protein 2: ND-49 (114879830); NADH dehydrogenase (ubiquinone) Fe-S protein 3: ND-30 (114880897); NADH dehydrogenase (ubiquinone) Fe-S protein 7: 114871206; NADH dehydrogenase (ubiquinone) Fe-S protein 8: ND-23 (114873060); NADH dehydrogenase (ubiquinone) flavoprotein 1: ND-51 (114875956); NADH dehydrogenase (ubiquinone) flavoprotein 2: ND-24 (114880321).
Ubiquinone + Succinate <=> Ubiquinol + Fumarate (R13223, EC 1.3.5.1). Catalysed by succinate dehydrogenase (ubiquinone) flavoprotein subunit: SdhA; succinate dehydrogenase (ubiquinone) iron-sulfur subunit: SdhB, 114871749.

## Other genes on the map
ND-18 (114876243): NADH dehydrogenase [ubiquinone] iron-sulfur protein 4, mitochondrial isoform X1 [K03937]
ND-13A (114879910): NADH dehydrogenase [ubiquinone] iron-sulfur protein 6, mitochondrial [K03939]
114879985: NADH dehydrogenase [ubiquinone] 1 alpha subcomplex subunit 1-like [K03945]
ND-B8 (114876068): NADH dehydrogenase [ubiquinone] 1 alpha subcomplex subunit 2 [K03946]
ND-MLRQ (114872073): NADH dehydrogenase [ubiquinone] 1 alpha subcomplex subunit 4-like 2 [K03948]
ND-13B (114878739): NADH dehydrogenase [ubiquinone] 1 alpha subcomplex subunit 5 [K03949]
ND-B14 (114873957): NADH dehydrogenase [ubiquinone] 1 alpha subcomplex subunit 6 [K03950]
114881148: NADH dehydrogenase [ubiquinone] 1 alpha subcomplex subunit 7-like [K03951]
ND-19 (114872171): NADH dehydrogenase [ubiquinone] 1 alpha subcomplex subunit 8 [K03952]
ND-39 (114872161): NADH dehydrogenase [ubiquinone] 1 alpha subcomplex subunit 9, mitochondrial [K03953]
ND-42 (114880075): NADH dehydrogenase [ubiquinone] 1 alpha subcomplex subunit 10, mitochondrial [K03954]
ND-ACP (114878204): acyl carrier protein, mitochondrial isoform X1 [K03955]
ND-B14.7 (114875178): uncharacterized protein LOC114875178 [K03956]
ND-B17.2 (114873595): probable NADH dehydrogenase [ubiquinone] 1 alpha subcomplex subunit 12 [K11352]
ND-B16.6 (114874355): NADH dehydrogenase [ubiquinone] 1 alpha subcomplex subunit 13 [K11353]
Ndufb2 (114878857): NADH dehydrogenase [ubiquinone] 1 beta subcomplex subunit 2, mitochondrial-like [K03958]
ND-B12 (114875255): NADH dehydrogenase [ubiquinone] 1 beta subcomplex subunit 3 isoform X1 [K03959]
ND-B15 (114875799): uncharacterized protein LOC114875799 [K03960]
ND-SGDH (114879657): NADH dehydrogenase [ubiquinone] 1 beta subcomplex subunit 5, mitochondrial [K03961]
ND-B17 (114873590): uncharacterized protein LOC114873590 [K03962]
ND-B18 (114878698): NADH dehydrogenase [ubiquinone] 1 beta subcomplex subunit 7 [K03963]
ND-ASHI (114876406): NADH dehydrogenase [ubiquinone] 1 beta subcomplex subunit 8, mitochondrial [K03964]
ND-B22 (114873396): NADH dehydrogenase [ubiquinone] 1 beta subcomplex subunit 9 [K03965]
ND-PDSW (114873422): NADH dehydrogenase [ubiquinone] 1 beta subcomplex subunit 10 [K03966]
NP15.6 (114874800): NADH dehydrogenase [ubiquinone] 1 beta subcomplex subunit 11, mitochondrial [K11351]
ND-B14.5B (114879578): NADH dehydrogenase [ubiquinone] 1 subunit C2 [K03968]
114873685: cytochrome b-c1 complex subunit Rieske, mitochondrial-like [K00411; EC 7.1.1.8]
114881019: cytochrome b-c1 complex subunit Rieske, mitochondrial-like isoform X1 [K00411; EC 7.1.1.8]
RFeSP (114881048): cytochrome b-c1 complex subunit Rieske, mitochondrial-like isoform X1 [K00411; EC 7.1.1.8]
114882197: LOW QUALITY PROTEIN: uncharacterized protein LOC114882197 [K00412]
114875966: cytochrome c1-2, heme protein, mitochondrial-like [K00413]
Cyt-c1 (114878264): cytochrome c1, heme protein, mitochondrial [K00413]
UQCR-C2 (114874372): cytochrome b-c1 complex subunit 2, mitochondrial [K00415]
UQCR-11 (114878823): cytochrome b-c1 complex subunit 6, mitochondrial [K00416]
114872192: cytochrome b-c1 complex subunit 7-like [K00417]
114874888: cytochrome b-c1 complex subunit 7-like [K00417]
114879554: cytochrome b-c1 complex subunit 8-like [K00418]
UQCR-Q (114883218): cytochrome b-c1 complex subunit 8 [K00418]
ox (114873688): cytochrome b-c1 complex subunit 9 [K00419]
Cox10 (114882685): protoheme IX farnesyltransferase, mitochondrial [K02257; EC 2.5.1.141]
114881683: LOW QUALITY PROTEIN: uncharacterized protein LOC114881683 [K02256; EC 7.1.1.9]
114881506: LOW QUALITY PROTEIN: uncharacterized protein LOC114881506 [K02261]
114882498: LOW QUALITY PROTEIN: uncharacterized protein LOC114882498 [K02261]
114878611: cytochrome c oxidase subunit 4 isoform 1, mitochondrial-like [K02263]
COX5A (114872878): cytochrome c oxidase subunit 5A, mitochondrial [K02264]
114877787: cytochrome c oxidase subunit 5B, mitochondrial-like [K02265]
114873190: cytochrome c oxidase subunit 6A1, mitochondrial-like [K02266]
114873966: cytochrome c oxidase subunit 6A1, mitochondrial-like [K02266]
114875445: cytochrome c oxidase subunit 6B-like [K02267]
Cox6c (114873111): uncharacterized protein LOC114873111 [K02268]
COX7C (114879750): cytochrome c oxidase subunit 7C, mitochondrial-like [K02272]
Cox11 (114878331): cytochrome c oxidase assembly protein COX11, mitochondrial [K02258]
114874443: cytochrome c oxidase assembly protein COX15 homolog isoform X1 [K02259; EC 1.17.99.9]
Cox17 (114879672): cytochrome c oxidase copper chaperone [K02260]
CytC (114875660): cytochrome c [K08738]
114876111: cytochrome c, testis-specific-like [K08738]
blw (114875044): ATP synthase subunit alpha, mitochondrial [K02132]
ATPsynbeta (114877221): ATP synthase subunit beta, mitochondrial [K02133; EC 7.1.2.2]
ATPsyngamma (114882957): ATP synthase subunit gamma, mitochondrial-like [K02136]
114882963: ATP synthase subunit gamma, mitochondrial-like [K02136]
ATPsyndelta (114877362): ATP synthase subunit delta, mitochondrial [K02134]
114878832: protein stunted-like isoform X1 [K02135]
ATPsynO (114870906): ATP synthase subunit O, mitochondrial [K02137]
ATPsynB (114880421): ATP synthase subunit b, mitochondrial [K02127]
ATPsynC (114877847): ATP synthase lipid-binding protein, mitochondrial isoform X1 [K02128]
114875609: ATP synthase subunit d, mitochondrial-like [K02138]
ATPsynE (114879358): ATP synthase subunit e, mitochondrial [K02129]
114881398: DNA ligase 1-like [K02129]
ATPsynF (114872320): putative ATP synthase subunit f, mitochondrial [K02130]
114878400: ATP synthase subunit g, mitochondrial-like [K02140]
ATPsynCF6 (114880356): ATP synthase-coupling factor 6, mitochondrial [K02131]
114875345: V-type proton ATPase catalytic subunit [K02145; EC 7.1.2.2]
Vha55 (114877460): V-type proton ATPase subunit [K02147]
Vha44 (114880811): V-type proton ATPase subunit [K02148]

## Modules complete in this genome
Succinate dehydrogenase (ubiquinone) (M00148)
Cytochrome bc1 complex respiratory unit (M00151)
V-type ATPase, eukaryotes (M00160)
